# Nucleotide excision repair - Micrococcus lylae
KEGG pathway mly03420
Organism: Micrococcus lylae (Prokaryotes > Bacteria > Actinomycetota > Micrococcus)
Projected from a reference pathway through KEGG orthologs, so not all of it need apply to this organism.
Only part of this genome's gene assignments is listed here.
Class: Genetic Information Processing > Replication and repair

[Genes]
- ligA (CJ228_000760): NAD-dependent DNA ligase LigA [K01972; EC 6.5.1.2]
- polA (CJ228_003265): DNA polymerase I [K02335; EC 2.7.7.7]
- CJ228_005205: ATP-dependent DNA helicase UvrD2 [K03657; EC 5.6.2.4]
- CJ228_005215: ATP-dependent DNA helicase [K03657; EC 5.6.2.4]
- pcrA (CJ228_011805): DNA helicase PcrA [K03657; EC 5.6.2.4]
- uvrA (CJ228_003370): excinuclease ABC subunit A [K03701]
- uvrB (CJ228_003310): excinuclease ABC subunit B [K03702]
- uvrC (CJ228_003380): excinuclease ABC subunit C [K03703]
- mfd (CJ228_000595): transcription-repair coupling factor [K03723; EC 5.6.2.4]
